Organism: Actinomadura soli. Proteins placed by automatic annotation (unreviewed entries).

Sub-pathway: 7,8-dihydroneopterin triphosphate from GTP
Step 1 of 1: GTP cyclohydrolase I (EC 3.5.4.16). Genes: folE2 (ETD83_22690, A0A5C4J8R5), folE (ETD83_11265, A0A5C4JFE8)
  GTP + H2O = 7,8-dihydroneopterin 3'-triphosphate + formate + H(+) [RHEA:17473]

Pathway: 7,8-dihydroneopterin triphosphate biosynthesis (cofactor biosynthesis) in Actinomadura soli.
